# DNA replication - Agromyces aureus
KEGG pathway agy03030
Organism: Agromyces aureus (Prokaryotes > Bacteria > Actinomycetota > Agromyces)
Projected from a reference pathway through KEGG orthologs, so not all of it need apply to this organism.
Class: Genetic Information Processing > Replication and repair

## Genes
* ATC03_10020: DNA polymerase III subunit epsilon [K02342; EC 2.7.7.7]
* ATC03_11495: DNA polymerase III subunit alpha [K02337; EC 2.7.7.7]
* ATC03_05395: DNA polymerase III subunit gamma/tau [K02343; EC 2.7.7.7]
* ATC03_14935: DNA polymerase III subunit delta' [K02341; EC 2.7.7.7]
* ATC03_11390: DNA polymerase III subunit delta [K02340; EC 2.7.7.7]
* ATC03_00010: DNA polymerase III subunit beta [K02338; EC 2.7.7.7]
* ATC03_19560: replicative DNA helicase [K02314; EC 5.6.2.3]
* ATC03_11225: DNA primase [K02316; EC 2.7.7.101]
* ATC03_09025: hypothetical protein [K03111]
* ATC03_19575: single-stranded DNA-binding protein [K03111]
* ATC03_06875: ribonuclease HI [K03469; EC 3.1.26.4]
* ATC03_08475: hypothetical protein [K03470; EC 3.1.26.4]
* ATC03_09650: DNA polymerase I [K02335; EC 2.7.7.7]
* ATC03_08625: DNA ligase (NAD(+)) LigA [K01972; EC 6.5.1.2]
